Propanoate degradation in Kineosphaera limosa NBRC 100340

Class: Organic acid metabolism. Proteins placed by automatic annotation (unreviewed entries).

Member: aconitate hydratase (EC 4.2.1.3). Genes: acn (KILIM_083_00240, K6VNQ5)
  citrate = D-threo-isocitrate [RHEA:10336]
Member: methylisocitrate lyase (EC 4.1.3.30). Genes: prpB (KILIM_015_00180, K6VFI9)
  (2S,3R)-3-hydroxybutane-1,2,3-tricarboxylate = pyruvate + succinate [RHEA:16809]
Member: 3-isopropylmalate dehydratase (EC 4.2.1.33). Genes: leuC (KILIM_076_00040, K6WE92)
  (2R,3S)-3-isopropylmalate = (2S)-2-isopropylmalate [RHEA:32287]
Other members. Genes: acnA (KILIM_056_00340, K6WCU9)
